EMBL GEMs Rhodoferax antarcticus DSM 24876: Vitamins and Cofactor Biosynthesis
Organism: Rhodoferax antarcticus DSM 24876
8 reactions and 6 genes.
The model file names no subsystems; reactions are grouped by the subsystem or pathway that their identifiers have in BiGG, VMH, KEGG or MetaCyc, so a group may be only a fragment of its pathway.

1. Acyl Carrier Protein Synthase, EC 3.6.1.-
   CoA + H2O -> 2 H+ + Pantetheine 4'-phosphate + Adenosine 3',5'-bisphosphate  (cytosol)
   Genes: WP_075586522.1

2. Hydroxymethylpyrimidine kinase (CTP)
   4-Amino-5-hydroxymethyl-2-methylpyrimidine + CTP -> 4-Amino-2-methyl-5-phosphomethylpyrimidine + CDP + H+  (cytosol)
   Genes: WP_075587102.1

3. Hydroxymethylpyrimidine kinase (UTP)
   4-Amino-5-hydroxymethyl-2-methylpyrimidine + UTP -> 4-Amino-2-methyl-5-phosphomethylpyrimidine + H+ + UDP  (cytosol)
   Genes: WP_075587102.1

4. Hydroxymethylpyrimidine kinase (GTP)
   4-Amino-5-hydroxymethyl-2-methylpyrimidine + GTP -> 4-Amino-2-methyl-5-phosphomethylpyrimidine + GDP + H+  (cytosol)
   Genes: WP_075587102.1

5. Phosphopantothenate-cysteine ligase, EC 6.3.2.5
   D-4'-Phosphopantothenate + CTP + L-Cysteine -> N-((R)-4-Phosphopantothenoyl)-L-cysteine + CDP + H+ + Phosphate  (cytosol)
   Genes: WP_075587671.1

6. Oxygen Independent coproporphyrinogen-III oxidase
   2 S-Adenosyl-L-methionine + Coproporphyrinogen III + 2 NADPH + 2 Ferredoxin (oxidized form 4:2) -> 2 CO2 + 2 5'-Deoxyadenosine + 2 H+ + 2 L-Methionine + 2 NADP+ + Protoporphyrinogen IX + 2 Ferredoxin (reduced form 4:2)  (cytosol)
   Genes: WP_075586471.1

7. 2C-methyl-D-erythritol 2,4 cyclodiphosphate dehydratase
   2-C-methyl-D-erythritol 2,4-cyclodiphosphate + H+ + Ferredoxin (reduced form 4:2) -> 1-hydroxy-2-methyl-2-(E)-butenyl 4-diphosphate + H2O + Ferredoxin (oxidized form 4:2)  (cytosol)
   Genes: WP_075587539.1

8. Protoporphyrinogen oxidase (anaerobic, menaquinone)
   3 Menaquinone 8 + Protoporphyrinogen IX -> 3 Menaquinol 8 + Protoporphyrin  (cytosol)
   Genes: WP_075585693.1